Pathway: Pyrimidine metabolism - Neomonachus schauinslandi (Hawaiian monk seal)
KEGG pathway nsu00240
Organism: Neomonachus schauinslandi (Hawaiian monk seal) (Eukaryotes > Animals > Mammals > Carnivora)
Genes are placed on KEGG's reference pathway by orthology. The organism may not use every step.
Class: Metabolism > Nucleotide metabolism

[Pyrimidine degradation, uracil => beta-alanine, thymine => 3-aminoisobutanoate (module M00046, complete in this genome)]
1. Uracil <=> 5,6-Dihydrouracil. 5,6-Dihydrouracil + NADP+ <=> Uracil + NADPH + H+ (R00978, EC 1.3.1.2). Catalysed by dihydropyrimidine dehydrogenase (NADP+): DPYD (110580563).
2. 5,6-Dihydrouracil <=> 3-Ureidopropionate. 5,6-Dihydrouracil + H2O <=> 3-Ureidopropionate (R02269, EC 3.5.2.2). Catalysed by dihydropyrimidinase: DPYS (110578766).
3. 3-Ureidopropionate => beta-Alanine. 3-Ureidopropionate + H2O <=> beta-Alanine + CO2 + Ammonia (R00905, EC 3.5.1.6). Catalysed by beta-ureidopropionase: UPB1 (110578357).
4. New starting compound: Thymine <=> (R)-5,6-Dihydrothymine. (R)-5,6-Dihydrothymine + NADP+ <=> Thymine + NADPH + H+ (R01415, EC 1.3.1.2). Catalysed by dihydropyrimidine dehydrogenase (NADP+): DPYD.
5. (R)-5,6-Dihydrothymine <=> (R)-3-Ureidoisobutyrate. (R)-5,6-Dihydrothymine + H2O <=> (R)-3-Ureidoisobutyrate (R03055, EC 3.5.2.2). Catalysed by dihydropyrimidinase: DPYS.
6. (R)-3-Ureidoisobutyrate => (R)-3-Amino-2-methylpropanoate. (R)-3-Ureidoisobutyrate + H2O <=> (R)-3-Amino-2-methylpropanoate + CO2 + Ammonia (R04666, EC 3.5.1.6). Catalysed by beta-ureidopropionase: UPB1.

[Pyrimidine deoxyribonucleotide biosynthesis, UDP => dTTP (module M00938, complete in this genome)]
1. UDP => dUDP. dUDP + Thioredoxin disulfide + H2O <=> Thioredoxin + UDP (R02018, EC 1.17.4.1). Catalysed by ribonucleoside-diphosphate reductase subunit M1: RRM1 (110593477); ribonucleoside-diphosphate reductase subunit M2: RRM2B (110578733), RRM2 (110587244).
2. dUDP <=> dUTP. ATP + dUDP <=> ADP + dUTP (R02331, EC 2.7.4.6). Catalysed by nucleoside-diphosphate kinase: NME7 (110574152), NME6 (110577655), 110579906, 110587553, NME3 (110587884), NME4 (110588062), 110592845, 110592846; adenylate/nucleoside-diphosphate kinase: AK9 (110583308).
3. dUTP => dUMP. dUTP + H2O <=> dUMP + Diphosphate (R02100, EC 3.6.1.23). Catalysed by dUTP diphosphatase: DUT (110583850).
4. dUMP => dTMP. dUMP + 5,10-Methylenetetrahydrofolate <=> Dihydrofolate + dTMP (R02101, EC 2.1.1.45). Catalysed by thymidylate synthase: TYMS (110577001).
5. dTMP => dTDP. ATP + dTMP <=> ADP + dTDP (R02094, EC 2.7.4.9). Catalysed by dTMP kinase: DTYMK (110570920).
6. dTDP <=> dTTP. ATP + dTDP <=> ADP + dTTP (R02093, EC 2.7.4.6). Catalysed by nucleoside-diphosphate kinase: NME7, NME6, 110579906, 110587553, NME3, NME4, 110592845, 110592846; adenylate/nucleoside-diphosphate kinase: AK9.

[Pyrimidine ribonucleotide biosynthesis, UMP => UDP/UTP,CDP/CTP (module M00052, complete in this genome)]
1. UMP <=> UDP. ATP + UMP <=> ADP + UDP (R00158, EC 2.7.4.14). Catalysed by UMP-CMP kinase: CMPK1 (110575032), 110581521, 110592648; UMP-CMP kinase 2, mitochondrial: CMPK2 (110587440).
2. UDP <=> UTP. ATP + UDP <=> ADP + UTP (R00156, EC 2.7.4.6). Catalysed by nucleoside-diphosphate kinase: NME7, NME6, 110579906, 110587553, NME3, NME4, 110592845, 110592846; adenylate/nucleoside-diphosphate kinase: AK9.
3. UTP => CTP. ATP + UTP + Ammonia <=> ADP + Orthophosphate + CTP (R00571, EC 6.3.4.2). Catalysed by CTP synthase: CTPS2 (110572565), CTPS1 (110574940). Alternatively: ATP + UTP + L-Glutamine + H2O <=> ADP + Orthophosphate + CTP + L-Glutamate (R00573, EC 6.3.4.2). Catalysed by CTP synthase: CTPS2, CTPS1.
4. CTP <=> CDP. ATP + CDP <=> ADP + CTP (R00570, EC 2.7.4.6). Catalysed by nucleoside-diphosphate kinase: NME7, NME6, 110579906, 110587553, NME3, NME4, 110592845, 110592846; adenylate/nucleoside-diphosphate kinase: AK9.

[Deoxyribonucleotide biosynthesis, ADP/GDP/CDP/UDP => dATP/dGTP/dCTP/dUTP (module M00053, complete in this genome)]
1. ADP => dADP. dADP + Thioredoxin disulfide + H2O <=> Thioredoxin + ADP (R02017, EC 1.17.4.1). Catalysed by ribonucleoside-diphosphate reductase subunit M1: RRM1; ribonucleoside-diphosphate reductase subunit M2: RRM2B, RRM2.
2. dADP => dATP. ATP + dADP <=> ADP + dATP (R01137, EC 2.7.4.6). Catalysed by nucleoside-diphosphate kinase: NME7, NME6, 110579906, 110587553, NME3, NME4, 110592845, 110592846; adenylate/nucleoside-diphosphate kinase: AK9.
3. New starting compound: GDP => dGDP. dGDP + Thioredoxin disulfide + H2O <=> GDP + Thioredoxin (R02019, EC 1.17.4.1). Catalysed by ribonucleoside-diphosphate reductase subunit M1: RRM1; ribonucleoside-diphosphate reductase subunit M2: RRM2B, RRM2.
4. dGDP => dGTP. ATP + dGDP <=> ADP + dGTP (R01857, EC 2.7.4.6). Catalysed by nucleoside-diphosphate kinase: NME7, NME6, 110579906, 110587553, NME3, NME4, 110592845, 110592846; adenylate/nucleoside-diphosphate kinase: AK9.
5. New starting compound: CDP => dCDP. dCDP + Thioredoxin disulfide + H2O <=> Thioredoxin + CDP (R02024, EC 1.17.4.1). Catalysed by ribonucleoside-diphosphate reductase subunit M1: RRM1; ribonucleoside-diphosphate reductase subunit M2: RRM2B, RRM2.
6. dCDP <=> dCTP. ATP + dCDP <=> ADP + dCTP (R02326, EC 2.7.4.6). Catalysed by nucleoside-diphosphate kinase: NME7, NME6, 110579906, 110587553, NME3, NME4, 110592845, 110592846; adenylate/nucleoside-diphosphate kinase: AK9.
7. New starting compound: UDP => dUDP. Reaction R02018 (RRM1, RRM2B, RRM2), as in step 1 of module M00938.
8. dUDP <=> dUTP. Reaction R02331 (NME7, NME6, 110579906, 110587553, NME3, NME4, 110592845, 110592846, AK9), as in step 2 of module M00938.

[De novo pyrimidine biosynthesis, glutamine (+ PRPP) => UMP (module M00051, partly present)]
1. L-Glutamine => Carbamoyl phosphate. 2 ATP + L-Glutamine + HCO3- + H2O <=> 2 ADP + Orthophosphate + L-Glutamate + Carbamoyl phosphate (R00575, EC 6.3.5.5). Catalysed by carbamoyl-phosphate synthase / aspartate carbamoyltransferase / dihydroorotase: CAD (110587291).
2. Carbamoyl phosphate => N-Carbamoyl-L-aspartate. Carbamoyl phosphate + L-Aspartate <=> Orthophosphate + N-Carbamoyl-L-aspartate (R01397, EC 2.1.3.2). Catalysed by carbamoyl-phosphate synthase / aspartate carbamoyltransferase / dihydroorotase: CAD.
3. N-Carbamoyl-L-aspartate <=> (S)-Dihydroorotate. (S)-Dihydroorotate + H2O <=> N-Carbamoyl-L-aspartate (R01993, EC 3.5.2.3). Catalysed by carbamoyl-phosphate synthase / aspartate carbamoyltransferase / dihydroorotase: CAD.
4. (S)-Dihydroorotate <=> Orotate. (S)-Dihydroorotate + Quinone <=> Orotate + Hydroquinone (R01868, EC 1.3.5.2). Catalysed by dihydroorotate dehydrogenase: DHODH (110592255).
5. Orotate + 5-Phospho-alpha-D-ribose 1-diphosphate <=> Orotidine 5'-phosphate. Orotidine 5'-phosphate + Diphosphate <=> Orotate + 5-Phospho-alpha-D-ribose 1-diphosphate (R01870, EC 2.4.2.10). Catalysed by uridine monophosphate synthetase: UMPS (110582404).
6. Orotidine 5'-phosphate => UMP. Orotidine 5'-phosphate <=> UMP + CO2 (R00965, EC 4.1.1.23). Catalysed by uridine monophosphate synthetase: UMPS.

[Further reactions]
- UMP => Uridine. UMP + H2O <=> Uridine + Orthophosphate (R00963, EC 3.1.3.5). Catalysed by 5'-nucleotidase: NT5C (110572528), NT5C1A (110574930), NT5M (110584688), NT5DC4 (110587499), NT5C1B (110587586), NT5C2 (110589584); 5'-nucleotidase: NT5E (110583279).
- Uridine => UMP. ATP + Uridine <=> ADP + UMP (R00964, EC 2.7.1.48). Catalysed by uridine kinase: UCKL1 (110569807), UCK1 (110581864), UCK2 (110588120).
- Uridine => UMP. UTP + Uridine <=> UDP + UMP (R00967). Catalysed by uridine kinase: UCKL1, UCK1, UCK2.
- Uridine => UMP. GTP + Uridine <=> GDP + UMP (R00968, EC 2.7.1.48). Catalysed by uridine kinase: UCKL1, UCK1, UCK2.
- Uridine => UMP. ITP + Uridine <=> IDP + UMP (R00970). Catalysed by uridine kinase: UCKL1, UCK1, UCK2.
- Uridine <=> Uracil. Uridine + Orthophosphate <=> Uracil + alpha-D-Ribose 1-phosphate (R01876, EC 2.4.2.3). Catalysed by uridine phosphorylase: UPP2 (110592322), UPP1 (110592630).
- Uridine => UMP. dGTP + Uridine <=> dGDP + UMP (R01880). Catalysed by uridine kinase: UCKL1, UCK1, UCK2.
- Uridine => UMP. dTTP + Uridine <=> dTDP + UMP (R02097). Catalysed by uridine kinase: UCKL1, UCK1, UCK2.
- Uridine => UMP. dCTP + Uridine <=> dCDP + UMP (R02327). Catalysed by uridine kinase: UCKL1, UCK1, UCK2.
- Uridine => UMP. dUTP + Uridine <=> dUDP + UMP (R02332). Catalysed by uridine kinase: UCKL1, UCK1, UCK2.
- UDP => UMP. UDP + H2O <=> UMP + Orthophosphate (R00155, EC 3.6.1.5, 3.6.1.6). Catalysed by apyrase: ENTPD8 (110581299), ENTPD1 (110589266), ENTPD3 (110594311); ectonucleoside triphosphate diphosphohydrolase 5/6: ENTPD5 (110571435), ENTPD6 (110589983); ectonucleoside triphosphate diphosphohydrolase 4: ENTPD4 (110588459).
- dUMP => dUDP. ATP + dUMP <=> ADP + dUDP (R02098, EC 2.7.4.9). Catalysed by dTMP kinase: DTYMK.
- dUMP => Deoxyuridine. dUMP + H2O <=> Deoxyuridine + Orthophosphate (R02102, EC 3.1.3.5, 3.1.3.89). Catalysed by 5'-nucleotidase: NT5C, NT5C1A, NT5M, NT5DC4, NT5C1B, NT5C2; 5'-deoxynucleotidase: HDDC2 (110583082); 5'-nucleotidase: NT5E.
- Deoxyuridine => dUMP. ATP + Deoxyuridine <=> ADP + dUMP (R02099, EC 2.7.1.21). Catalysed by thymidine kinase: TK1 (110572503), TK2 (110594256).
- Deoxyuridine <=> Uracil. Deoxyuridine + Orthophosphate <=> Uracil + 2-Deoxy-D-ribose 1-phosphate (R02484, EC 2.4.2.3). Catalysed by uridine phosphorylase: UPP2, UPP1.
- dTMP => Thymidine. dTMP + H2O <=> Thymidine + Orthophosphate (R01569, EC 3.1.3.5, 3.1.3.89). Catalysed by 5'-nucleotidase: NT5C, NT5C1A, NT5M, NT5DC4, NT5C1B, NT5C2; 5'-deoxynucleotidase: HDDC2; 5'-nucleotidase: NT5E.
- Thymidine => dTMP. ATP + Thymidine <=> ADP + dTMP (R01567, EC 2.7.1.21). Catalysed by thymidine kinase: TK1, TK2.
- dTDP => dTMP. dTDP + H2O <=> dTMP + Orthophosphate (R02092, EC 3.6.1.5). Catalysed by apyrase: ENTPD8, ENTPD1, ENTPD3.
- dTTP => dTDP. dTTP + H2O <=> dTDP + Orthophosphate (R02095, EC 3.6.1.5). Catalysed by apyrase: ENTPD8, ENTPD1, ENTPD3.
- dTTP => dTMP. dTTP + H2O <=> dTMP + Diphosphate (R11323, EC 3.6.1.9, 3.6.1.-). Catalysed by ectonucleotide pyrophosphatase/phosphodiesterase family member 1/3: ENPP1 (110583164), ENPP3 (110583244); putative bifunctional nucleoside triphosphate pyrophosphatase / methyltransferase: ASMTL (110579668).
- UTP => UDP. UTP + H2O <=> UDP + Orthophosphate (R00159, EC 3.6.1.5). Catalysed by apyrase: ENTPD8, ENTPD1, ENTPD3.
- UTP => UMP. UTP + H2O <=> UMP + Diphosphate (R00662, EC 3.6.1.9, 3.6.1.-). Catalysed by ectonucleotide pyrophosphatase/phosphodiesterase family member 1/3: ENPP1, ENPP3; putative bifunctional nucleoside triphosphate pyrophosphatase / methyltransferase: ASMTL.
- CTP => CMP. CTP + H2O <=> CMP + Diphosphate (R00515, EC 3.6.1.9, 3.6.1.-). Catalysed by ectonucleotide pyrophosphatase/phosphodiesterase family member 1/3: ENPP1, ENPP3; putative bifunctional nucleoside triphosphate pyrophosphatase / methyltransferase: ASMTL.
- Cytidine => CMP. ATP + Cytidine <=> ADP + CMP (R00513, EC 2.7.1.48). Catalysed by uridine kinase: UCKL1, UCK1, UCK2.
- CMP => Cytidine. CMP + H2O <=> Cytidine + Orthophosphate (R00511, EC 3.1.3.5, 3.1.3.91). Catalysed by 5'-nucleotidase: NT5C, NT5C1A, NT5M, NT5DC4, NT5C1B, NT5C2; 5'-nucleotidase: NT5E; 7-methylguanosine nucleotidase: NT5C3B (110573243).
- Cytidine => CMP. UTP + Cytidine <=> UDP + CMP (R00516). Catalysed by uridine kinase: UCKL1, UCK1, UCK2.
- CMP <=> CDP. ATP + CMP <=> ADP + CDP (R00512, EC 2.7.4.14). Catalysed by UMP-CMP kinase: CMPK1, 110581521, 110592648; UMP-CMP kinase 2, mitochondrial: CMPK2.
- CDP => CMP. CDP + H2O <=> CMP + Orthophosphate (R00514, EC 3.6.1.5). Catalysed by apyrase: ENTPD8, ENTPD1, ENTPD3.
- dCTP => dCMP. dCTP + H2O <=> dCMP + Diphosphate (R01668, EC 3.6.1.12). Catalysed by dCTP diphosphatase: DCTPP1 (110589879).
- dCMP => dUMP. dCMP + H2O <=> dUMP + Ammonia (R01663, EC 3.5.4.12). Catalysed by dCMP deaminase: DCTD (110584184).
- dCMP => Deoxycytidine. dCMP + H2O <=> Deoxycytidine + Orthophosphate (R01664, EC 3.1.3.5, 3.1.3.89). Catalysed by 5'-nucleotidase: NT5C, NT5C1A, NT5M, NT5DC4, NT5C1B, NT5C2; 5'-deoxynucleotidase: HDDC2; 5'-nucleotidase: NT5E.
- Deoxycytidine => dCMP. ATP + Deoxycytidine <=> ADP + dCMP (R01666, EC 2.7.1.74). Catalysed by deoxycitidine/deoxyadenosine/deoxyguanosine kinase: DCK (110591474).
- dCMP <=> dCDP. ATP + dCMP <=> ADP + dCDP (R01665, EC 2.7.4.14). Catalysed by UMP-CMP kinase: CMPK1, 110581521, 110592648; UMP-CMP kinase 2, mitochondrial: CMPK2.
- 2'-Deoxy-5-hydroxymethylcytidine-5'-diphosphate => 2'-Deoxy-5-hydroxymethylcytidine-5'-triphosphate. 2'-Deoxy-5-hydroxymethylcytidine-5'-diphosphate + ATP <=> 2'-Deoxy-5-hydroxymethylcytidine-5'-triphosphate + ADP (R00139, EC 2.7.4.6). Catalysed by nucleoside-diphosphate kinase: NME7, NME6, 110579906, 110587553, NME3, NME4, 110592845, 110592846.
- Deoxycytidine => Deoxyuridine. Deoxycytidine + H2O <=> Deoxyuridine + Ammonia (R02485, EC 3.5.4.5). Catalysed by cytidine deaminase: CDA (110574736); cytidine deaminase: CDADC1 (110579787).
- Cytidine => CMP. GTP + Cytidine <=> GDP + CMP (R00517, EC 2.7.1.48). Catalysed by uridine kinase: UCKL1, UCK1, UCK2.
- Cytidine => CMP. dATP + Cytidine <=> dADP + CMP (R01548). Catalysed by uridine kinase: UCKL1, UCK1, UCK2.
- Cytidine => Uridine. Cytidine + H2O <=> Uridine + Ammonia (R01878, EC 3.5.4.5). Catalysed by cytidine deaminase: CDA; cytidine deaminase: CDADC1.
- Cytidine => CMP. dGTP + Cytidine <=> dGDP + CMP (R02091). Catalysed by uridine kinase: UCKL1, UCK1, UCK2.
- Cytidine => CMP. dCTP + Cytidine <=> dCDP + CMP (R02371). Catalysed by uridine kinase: UCKL1, UCK1, UCK2.
- Cytidine => CMP. dUTP + Cytidine <=> dUDP + CMP (R02372). Catalysed by uridine kinase: UCKL1, UCK1, UCK2.
- CTP => CDP. CTP + H2O <=> CDP + Orthophosphate (R00569, EC 3.6.1.5). Catalysed by apyrase: ENTPD8, ENTPD1, ENTPD3.
- P1,P4-Bis(5'-uridyl) tetraphosphate => UTP. P1,P4-Bis(5'-uridyl) tetraphosphate + H2O <=> UTP + UMP (R00969, EC 3.6.1.17). Catalysed by bis(5'-nucleosidyl)-tetraphosphatase: NUDT2 (110581541).

[Compounds on the reference map, across all species]
UDP; DNA; RNA; CMP; CTP; L-Glutamine; UTP; Urea; beta-Alanine; UMP; Uracil; CDP; 5-Phospho-alpha-D-ribose 1-diphosphate; Carbamoyl phosphate; Thymine; Thymidine; 3-Oxopropanoate; dCMP; Orotate; Uridine; (S)-Dihydroorotate; dTDP; dTMP; dUMP; Cytosine; Malonate; 5,6-Dihydrouracil; N-Carbamoyl-L-aspartate; dCTP; dTTP; dUTP; Cytidine; Deoxyuridine; 2-Deoxy-D-ribose 1-phosphate; dCDP; Barbiturate; Deoxycytidine; 3',5'-Cyclic CMP; 3-Hydroxypropanoate; Orotidine 5'-phosphate; Pseudouridine 5'-phosphate; (R)-3-Amino-2-methylpropanoate; dUDP; 3'-UMP; Carbamate; Pseudouridine; Methylmalonate; 2',3'-Cyclic CMP; 2',3'-Cyclic UMP; 5-Methylcytosine; 3-Ureidopropionate; 5-Hydroxymethyldeoxycytidylate; 5-Methylbarbiturate; 3'-CMP; P1,P4-Bis(5'-uridyl) tetraphosphate; 2'-Deoxy-5-hydroxymethylcytidine-5'-diphosphate; 2'-Deoxy-5-hydroxymethylcytidine-5'-triphosphate; 3-Oxo-3-ureidopropanoate; (Z)-3-Ureidoacrylate peracid; (Z)-3-Peroxyaminoacrylate; Aminoacrylate; Ureidoacrylate; 3-Oxo-3-ureidoisobutyrate; (R)-5,6-Dihydrothymine; (R)-3-Ureidoisobutyrate; 3',5'-Cyclic UMP

[Modules complete in this genome]
- Pyrimidine degradation, uracil => beta-alanine, thymine => 3-aminoisobutanoate (M00046)
- Pyrimidine ribonucleotide biosynthesis, UMP => UDP/UTP,CDP/CTP (M00052)
- Deoxyribonucleotide biosynthesis, ADP/GDP/CDP/UDP => dATP/dGTP/dCTP/dUTP (M00053)
- Pyrimidine deoxyribonucleotide biosynthesis, UDP => dTTP (M00938)

[Related pathways]
- Pentose phosphate pathway; Arginine biosynthesis; Alanine, aspartate and glutamate metabolism; Valine, leucine and isoleucine degradation; beta-Alanine metabolism
